Organism: Carnobacterium alterfunditum. Proteins placed by automatic annotation (unreviewed entries).

Sub-pathway: D-ribose 5-phosphate from D-ribulose 5-phosphate (non-oxidative stage)
Step 1 of 1: ribose-5-phosphate isomerase (EC 5.3.1.6). Genes: rpiA (SAMN05878443_2178, A0A1N6HYJ4)
  aldehydo-D-ribose 5-phosphate = D-ribulose 5-phosphate [RHEA:14657]

Sub-pathway: D-ribulose 5-phosphate from D-glucose 6-phosphate (oxidative stage)
Step 1 of 3: glucose-6-phosphate dehydrogenase (NADP(+)) (EC 1.1.1.49); glucose-6-phosphate dehydrogenase [NAD(P)(+)] (EC 1.1.1.363). Genes: zwf (SAMN05878443_1704, A0A1N6H9L8)
  D-glucose 6-phosphate + NADP(+) = 6-phospho-D-glucono-1,5-lactone + NADPH + H(+) [RHEA:15841]
Step 3 of 3: phosphogluconate dehydrogenase (NADP(+)-dependent, decarboxylating) (EC 1.1.1.44). Genes: SAMN05878443_1068 (A0A1N6G7W1)
  6-phospho-D-gluconate + NADP(+) = D-ribulose 5-phosphate + CO2 + NADPH [RHEA:10116]

Pathway: pentose phosphate pathway (carbohydrate degradation) in Carnobacterium alterfunditum.
